pyridoxal 5'-phosphate salvage II (plants)

Organism: Zostera marina
Source: ZmarinaCyc enzyme list, placed on PMN pathways by enzyme name (computationally predicted pathway/genome database)

Identifier: PWY-7204
Synonyms: vitamin B6 salvage (plants)
Pathway class: Vitamin B6 Biosynthesis
Evidence in the reference record: computational

Summary (from the reference record of this pathway):
Vitamin B6 is a group term for pyridoxal (PL), pyridoxine (PN), pyridoxamine (PM) and their 5'-phosphorylated derivatives pyridoxal 5'-phosphate (PLP), pyridoxine 5'-phosphate (PNP) and pyridoxamine 5'-phosphate (PMP) which are also referred to as vitamers. Plants, fungi and bacteria possess the biosynthetic capability to produce vitamin B6 via a de novo PLP biosynthesis [PMID 17822383] however auxotrophic organisms such as mammalians require the external uptake of the non-phosphorylated vitamers which are then being converted to PLP in the intracellular vitamin B6 salvage pathway [PMID 15483325]. Pyridoxal 5'-phosphate is considered the active form of vitamin B6 and is involved as essential cofactor in amino acid biosynthetic pathways [PMID 7840669] [PMID 11402193] [PMID 11344332] and a diversity of other enzymatic reactions [PMID 17512961] [PMID 19145213]. In plants, PLP is known as cofactor of various key enzymes which play a role in ethylene biosynthesis [PMID 10557240], chlorophyll and tetrapyrrole synthesis [PMID 12767809], de novo sphingolipid biosynthesis [PMID 11171191] and carbohydrate metabolism [PMID 6778873]. Moreover, vitamers have been shown to have antioxidant properties impeding the formation of reactive oxygen species (ROS) and are considered to be involved in stress response pathways [PMID 10687384] [PMID 17227548] [PMID 19903353] [PMID 19145213]. The vitamin B6 salvage pathway for plants is very similar to the bacterial variant (see pyridoxal 5'-phosphate salvage I). Three enzymes from plants catalyzing main reactions in the salvage pathway have been characterized so far. The non-phophorylated vitamers PL, PN, and PM are phosphorylated to PLP, PNP, and PMP through pyridoxal kinase(s). So far the phosphorylation of pyridoxal to pyridoxal 5'-phosphate has been demonstrated in wheat and Arabidopsis. Although not tested as substrates in these experiments it is expected that the pyridoxal kinase works likewise with pyridoxine and pyridoxamine [PMID 12244454] [PMID 15499907]. The reverse reactions catalyzed by phosphatases have been suggested based on homologues of microbial and animal genes that exist in plant genomes but no enzymes have been reported yet. The formed phosphorylated vitamers, i.e. pyridoxine 5'-phosphate and pyridoxamine 5'-phosphate are converted to pyridoxal 5'-phosphate by the catalytic action of pyridoxine/pyrimidine 5'-phosphate oxidases [PMID 17224143] [PMID 7138019]. In addition, a pyridoxal reductase from Arabidopsis has been purified that catalyzes the NADPH-dependent reduction of pyridoxal to pyridoxine [PMID 21533842]. Hence, it appears that plants, with the vitamin B6 salvage pathway, maintain pools of the various vitamers and possess the ability to generate and recycle non-phosphorylated and phosphorylated forms which upon demand generate the active vitamin B6 pyridoxal 5'-phosphate.

Reaction steps:
1. pyridoxine 5'-phosphate + H2O => pyridoxine + phosphate (EC 3.1.3.74; RXN-14181; location: periplasm (sensu Gram-negative Bacteria))
   no enzyme is linked to this step in the database
   follows step 2
2. ATP + pyridoxine => H+ + ADP + pyridoxine 5'-phosphate (EC 2.7.1.35; PNKIN-RXN)
   no enzyme is linked to this step in the database
   follows step 3, 4
3. dioxygen + pyridoxine 5'-phosphate => hydrogen peroxide + pyridoxal 5'-phosphate (EC 1.4.3.5; PNPOXI-RXN)
   enzyme: pyridoxine 5'-phosphate oxidase, encoded by Zosma01g08970, Zosma03g36000
   follows step 4, 5
4. H+ + NADPH + pyridoxal <=> NADP+ + pyridoxine (EC 1.1.1.65; PYRIDOXINE-4-DEHYDROGENASE-RXN)
   enzyme: pyridoxine 4-dehydrogenase, encoded by Zosma05g15620, Zosma03g23950
   follows step 5
5. pyridoxal + ATP => pyridoxal 5'-phosphate + H+ + ADP (EC 2.7.1.35; PYRIDOXKIN-RXN)
   enzyme: pyridoxal kinase, encoded by Zosma05g32420
   follows step 9, 3
6. pyridoxamine 5'-phosphate + H2O => pyridoxamine + phosphate (EC 3.1.3.74; RXN-14046)
   no enzyme is linked to this step in the database
   follows step 8, 7
7. ATP + pyridoxamine => H+ + ADP + pyridoxamine 5'-phosphate (EC 2.7.1.35; PYRAMKIN-RXN)
   no enzyme is linked to this step in the database
   follows step 8
8. dioxygen + H2O + pyridoxamine 5'-phosphate => ammonium + hydrogen peroxide + pyridoxal 5'-phosphate (EC 1.4.3.5; PMPOXI-RXN)
   enzyme: pyridoxamine 5'-phosphate oxidase, encoded by Zosma01g08970, Zosma03g36000
   follows step 6
9. pyridoxal 5'-phosphate + H2O => pyridoxal + phosphate (EC 3.1.3.74; 3.1.3.74-RXN; location: periplasm (sensu Gram-negative Bacteria), cytosol)
   enzyme: pyridoxal phosphatase, encoded by Zosma03g14800, Zosma06g14820, Zosma06g22780, Zosma01g26130, Zosma02g00450
   follows step 5, 3

Genes (10): Zosma01g08970, Zosma03g36000, Zosma05g15620, Zosma03g23950, Zosma05g32420, Zosma03g14800, Zosma06g14820, Zosma06g22780, Zosma01g26130, Zosma02g00450
